L-phenylalanine degradation in Paraglaciecola mesophila

Class: Amino-acid degradation. Proteins placed by automatic annotation (unreviewed entries).

Sub-pathway: acetoacetate and fumarate from L-phenylalanine
Step 1 of 6: phenylalanine 4-monooxygenase (EC 1.14.16.1). Genes: FX988_03916 (A0A857JRS9)
  (6R)-L-erythro-5,6,7,8-tetrahydrobiopterin + L-phenylalanine + O2 = (4aS,6R)-4a-hydroxy-L-erythro-5,6,7,8-tetrahydrobiopterin + L-tyrosine [RHEA:20273]

Not placed at a step:
Other members. Genes: FX988_01241 (A0A857JG58), FX988_01597 (A0A857JJE3), FX988_01798 (A0A857JLS7)
